Organism: Gordonia asplenii. Proteins placed by automatic annotation (unreviewed entries).

Other members. Genes: HH308_19170 (A0A848L6V2)

Pathway: phytoene biosynthesis (carotenoid biosynthesis) in Gordonia asplenii.
